# Alanine, aspartate and glutamate metabolism - Mucinivorans hirudinis
KEGG pathway rbc00250
Organism: Mucinivorans hirudinis (Prokaryotes > Bacteria > Bacteroidota > Mucinivorans)
Projected from a reference pathway through KEGG orthologs, so not all of it need apply to this organism.
Class: Metabolism > Amino acid metabolism

[Reactions]
* L-Glutamate <=> Ammonia + 2-Oxoglutarate. L-Glutamate + NADP+ + H2O <=> 2-Oxoglutarate + Ammonia + NADPH + H+ (R00248, EC 1.4.1.13, 1.4.1.4). Catalysed by glutamate dehydrogenase (NADP+): BN938_0889, BN938_1163; glutamate synthase (NADPH) small chain: BN938_1311.
* L-Glutamine + 2-Oxoglutarate => L-Glutamate. 2 L-Glutamate + NADP+ <=> L-Glutamine + 2-Oxoglutarate + NADPH + H+ (R00114, EC 1.4.1.13). Catalysed by glutamate synthase (NADPH) small chain: BN938_1311.
* L-Glutamate => L-Glutamine. ATP + L-Glutamate + Ammonia <=> ADP + Orthophosphate + L-Glutamine (R00253, EC 6.3.1.2). Catalysed by glutamine synthetase: BN938_2854.
* L-Glutamine => Ammonia + L-Glutamate. L-Glutamine + H2O <=> L-Glutamate + Ammonia (R00256, EC 6.3.5.5). Catalysed by carbamoyl-phosphate synthase large subunit: BN938_2389; carbamoyl-phosphate synthase small subunit: BN938_2948.
* L-Glutamine => Carbamoyl phosphate. 2 ATP + L-Glutamine + HCO3- + H2O <=> 2 ADP + Orthophosphate + L-Glutamate + Carbamoyl phosphate (R00575, EC 6.3.5.5). Catalysed by carbamoyl-phosphate synthase large subunit: BN938_2389; carbamoyl-phosphate synthase small subunit: BN938_2948.
* L-Glutamine => 5-Phosphoribosylamine. 5-Phosphoribosylamine + Diphosphate + L-Glutamate <=> L-Glutamine + 5-Phospho-alpha-D-ribose 1-diphosphate + H2O (R01072, EC 2.4.2.14). Catalysed by amidophosphoribosyltransferase: BN938_3000.
* (S)-1-Pyrroline-5-carboxylate <=> L-Glutamate. (S)-1-Pyrroline-5-carboxylate + NAD+ + 2 H2O <=> L-Glutamate + NADH + H+ (R00707, EC 1.2.1.88). Catalysed by RHH-type transcriptional regulator, proline utilization regulon repressor / proline dehydrogenase / delta 1-pyrroline-5-carboxylate dehydrogenase: BN938_2961.
* (S)-1-Pyrroline-5-carboxylate <=> L-Glutamate. (S)-1-Pyrroline-5-carboxylate + NADP+ + 2 H2O <=> L-Glutamate + NADPH + H+ (R00708, EC 1.2.1.88). Catalysed by RHH-type transcriptional regulator, proline utilization regulon repressor / proline dehydrogenase / delta 1-pyrroline-5-carboxylate dehydrogenase: BN938_2961.
* L-Aspartate <=> Oxaloacetate. L-Aspartate + 2-Oxoglutarate <=> Oxaloacetate + L-Glutamate (R00355, EC 2.6.1.1). Catalysed by aspartate aminotransferase: BN938_2838.
* L-Aspartate => Oxaloacetate. L-Aspartate + H2O + Oxygen <=> Oxaloacetate + Ammonia + Hydrogen peroxide (R00357, EC 1.4.3.16). Catalysed by L-aspartate oxidase: BN938_2135.
* L-Aspartate => L-Asparagine. ATP + L-Aspartate + Ammonia <=> AMP + Diphosphate + L-Asparagine (R00483, EC 6.3.1.1). Catalysed by aspartate--ammonia ligase: BN938_1908.
* L-Asparagine => L-Aspartate. L-Asparagine + H2O <=> L-Aspartate + Ammonia (R00485, EC 3.5.1.1). Catalysed by L-asparaginase: BN938_1609.
* L-Aspartate => Fumarate. L-Aspartate <=> Fumarate + Ammonia (R00490, EC 4.3.1.1). Catalysed by aspartate ammonia-lyase: BN938_0965.
* L-Aspartate => N6-(1,2-Dicarboxyethyl)-AMP. GTP + IMP + L-Aspartate <=> GDP + Orthophosphate + N6-(1,2-Dicarboxyethyl)-AMP (R01135, EC 6.3.4.4). Catalysed by adenylosuccinate synthase: BN938_3016.
* N6-(1,2-Dicarboxyethyl)-AMP => Fumarate. N6-(1,2-Dicarboxyethyl)-AMP <=> Fumarate + AMP (R01083, EC 4.3.2.2). Catalysed by adenylosuccinate lyase: BN938_0179.
* L-Aspartate => N-Carbamoyl-L-aspartate. Carbamoyl phosphate + L-Aspartate <=> Orthophosphate + N-Carbamoyl-L-aspartate (R01397, EC 2.1.3.2). Catalysed by aspartate carbamoyltransferase catalytic subunit: BN938_1677; aspartate carbamoyltransferase regulatory subunit: BN938_0025.
* L-Aspartate => N-(L-Arginino)succinate. ATP + L-Citrulline + L-Aspartate <=> AMP + Diphosphate + N-(L-Arginino)succinate (R01954, EC 6.3.4.5). Catalysed by argininosuccinate synthase: BN938_2260.
* N-(L-Arginino)succinate => Fumarate. N-(L-Arginino)succinate <=> Fumarate + L-Arginine (R01086, EC 4.3.2.1). Catalysed by argininosuccinate lyase: BN938_1592.
